Glycerolipid metabolism in Paraburkholderia fungorum
Subsystem of Paraburkholderia_fungorum_MAG_06__testmultiplegenomes_RAST_fbamodel_SEED_model (TheMEMOLab/SalmonMicrobialGenomeAtlas_SMGA), a genome-scale metabolic model of Paraburkholderia fungorum. It holds 3 reactions and 7 genes.
The model file names no subsystems; reactions are grouped by the subsystem or pathway that their identifiers have in BiGG, VMH, KEGG or MetaCyc, so a group may be only a fragment of its pathway.

1. ATP:glycerol 3-phosphotransferase (rxn00615_c0), EC 2.7.1.30
   ATP + Glycerol -> ADP + H+ + Glycerol-3-phosphate  (cytosol_0)
   Genes: Paraburkholderia_fungorum_MAG_06__testmultiplegenomes.RAST.CDS.1435

2. Glycerol:NAD+ oxidoreductase (rxn00763_c0), EC 1.1.1.-, 1.1.1.1, 1.1.1.21
   NAD + Glycerol <-> NADH + H+ + D-Glyceraldehyde  (cytosol_0)
   Genes: Paraburkholderia_fungorum_MAG_06__testmultiplegenomes.RAST.CDS.224

3. D-Glyceraldehyde:NAD+ oxidoreductase (rxn01286_c0), EC 1.2.1.3
   H2O + NAD + D-Glyceraldehyde -> NADH + 2 H+ + Glycerate  (cytosol_0)
   Genes: Paraburkholderia_fungorum_MAG_06__testmultiplegenomes.RAST.CDS.698 or Paraburkholderia_fungorum_MAG_06__testmultiplegenomes.RAST.CDS.414 or Paraburkholderia_fungorum_MAG_06__testmultiplegenomes.RAST.CDS.1902 or Paraburkholderia_fungorum_MAG_06__testmultiplegenomes.RAST.CDS.62 or Paraburkholderia_fungorum_MAG_06__testmultiplegenomes.RAST.CDS.593